Organism: Sphingomonas koreensis. Proteins placed by automatic annotation (unreviewed entries).

Sub-pathway: succinyl-CoA from propanoyl-CoA
Step 1 of 3: propionyl-CoA carboxylase (EC 6.4.1.3). Genes: BRX40_16450 (A0A1L6JD10)
  propanoyl-CoA + hydrogencarbonate + ATP = (S)-methylmalonyl-CoA + ADP + phosphate + H(+) [RHEA:23720]

Pathway: propanoyl-CoA degradation (metabolic intermediate metabolism) in Sphingomonas koreensis.
